EMBL GEMs Ventosimonas gracilis CV58: Transport, Outer Membrane Porin
Organism: Ventosimonas gracilis CV58
61 reactions and 6 genes.
The model file names no subsystems; reactions are grouped by the subsystem or pathway that their identifiers have in BiGG, VMH, KEGG or MetaCyc, so a group may be only a fragment of its pathway.

1. Cisaconitat transport via diffusion extracellular to periplasm (ACONCtex)
   Cis-Aconitate [extracellular space] <=> Cis-Aconitate [periplasm]
   Genes: WP_068390063.1

2. Acetate transport via diffusion (extracellular to periplasm) (ACtex)
   Acetate [extracellular space] <=> Acetate [periplasm]
   Genes: WP_068391567.1 or WP_068392920.1

3. D-alanyl-D-alanine (DalaDala) transport via diffusion (extracellular to periplasm) (ALAALAtex)
   D-Alanyl-D-alanine [extracellular space] <=> D-Alanyl-D-alanine [periplasm]

4. GlcNAc-anhMurNAc transport via diffusion (extracellular to periplasm) (ANHGMtex)
   N-Acetyl-D-glucosamine(anhydrous)N-Acetylmuramic acid [extracellular space] <=> N-Acetyl-D-glucosamine(anhydrous)N-Acetylmuramic acid [periplasm]

5. L-arginine transport via diffusion (extracellular to periplasm) (ARGtex)
   L-Arginine [extracellular space] <=> L-Arginine [periplasm]
   Genes: WP_068388954.1

6. L-asparagine transport via diffusion (extracellular to periplasm) (ASNtex)
   L-Asparagine [extracellular space] <=> L-Asparagine [periplasm]

7. L-aspartate transport via diffusion (extracellular to periplasm) (ASPtex)
   L-Aspartate [extracellular space] <=> L-Aspartate [periplasm]

8. Butanesulfonate transport via diffusion (extracellular to periplasm) (BUTSO3tex)
   Butanesulfonate [extracellular space] <=> Butanesulfonate [periplasm]
   Genes: WP_068391567.1 or WP_068392920.1

9. Butyrate transport via diffusion (extracellular to periplasm) (BUTtex)
   Butyrate (n-C4:0) [extracellular space] <=> Butyrate (n-C4:0) [periplasm]
   Genes: WP_068391567.1 or WP_068392920.1

10. Calcium (Ca+2) transport via diffusion (extracellular to periplasm) (CA2tex), EC 3.6.3.8
   Calcium [extracellular space] <=> Calcium [periplasm]
   Genes: WP_068391567.1 or WP_068392920.1

11. Citrate transport via diffusion (extracellular to periplasm) (CITtex)
   Citrate [extracellular space] <=> Citrate [periplasm]
   Genes: WP_068390063.1

12. Chloride (Cl-1) transport via diffusion (extracellular to periplasm) (CLtex)
   Chloride [extracellular space] <=> Chloride [periplasm]
   Genes: WP_068391567.1 or WP_068392920.1

13. CO2 transport via diffusion (extracellular to periplasm) (CO2tex)
   CO2 [extracellular space] <=> CO2 [periplasm]
   Genes: WP_068391567.1 or WP_068392920.1

14. Cobalt (Co+2) transport via diffusion (extracellular to periplasm) (COBALT2tex)
   Co2+ [extracellular space] <=> Co2+ [periplasm]
   Genes: WP_068391567.1 or WP_068392920.1

15. Copper (Cu+2) transport via diffusion (extracellular to periplasm) (CU2tex)
   Cu2+ [extracellular space] <=> Cu2+ [periplasm]
   Genes: WP_068391567.1 or WP_068392920.1

16. Copper (Cu+1) transport via diffusion (extracellular to periplasm) (CUtex)
   Cu+ [extracellular space] <=> Cu+ [periplasm]
   Genes: WP_068391567.1 or WP_068392920.1

17. Decanoate transport via diffusion (extracellular to periplasm) (DCAtex)
   Decanoate (n-C10:0) [extracellular space] <=> Decanoate (n-C10:0) [periplasm]

18. Ethanol transport via diffusion (extracellular to periplasm) (ETOHtex)
   Ethanol [extracellular space] <=> Ethanol [periplasm]
   Genes: WP_068391567.1 or WP_068392920.1

19. Iron (II) transport via diffusion (extracellular to periplasm) (FE2tex)
   Fe2+ [extracellular space] <=> Fe2+ [periplasm]
   Genes: WP_068391567.1 or WP_068392920.1

20. Iron (III) transport via diffusion (extracellular to periplasm) (FE3tex)
   Fe3+ [extracellular space] <=> Fe3+ [periplasm]
   Genes: WP_068391567.1 or WP_068392920.1

21. Formate transport via diffusion (extracellular to periplasm) (FORtex)
   Formate [extracellular space] <=> Formate [periplasm]
   Genes: WP_068391567.1 or WP_068392920.1

22. Glycero-3-phosphoethanolamine transport via diffusion (extracellular to periplasm) (G3PEtex)
   Sn-Glycero-3-phosphoethanolamine [extracellular space] <=> Sn-Glycero-3-phosphoethanolamine [periplasm]

23. Glucose transport via diffusion (extracellular to periplasm) (GLCtex)
   D-Glucose [extracellular space] <=> D-Glucose [periplasm]

24. D-glucuronat transport via diffusion (extracellular to periplasm) (GLCURtex)
   D-Glucuronate [extracellular space] <=> D-Glucuronate [periplasm]
   Genes: WP_068391567.1 or WP_068392920.1

25. Glycerol transport via diffusion (extracellular to periplasm) (GLYCtex)
   Glycerol [extracellular space] <=> Glycerol [periplasm]
   Genes: WP_068391567.1 or WP_068392920.1

26. H2O transport via diffusion (extracellular to periplasm) (H2Otex)
   H2O [extracellular space] <=> H2O [periplasm]
   Genes: WP_068390481.1 or WP_068391567.1 or WP_068392920.1 (can also be spontaneous)

27. H2s transport via diffusion (extracellular to periplasm) (H2Stex)
   Hydrogen sulfide [extracellular space] <=> Hydrogen sulfide [periplasm]

28. Hydrogen transport via diffusion (extracellular to periplasm) (H2tex)
   H2 [extracellular space] <=> H2 [periplasm]
   Genes: WP_068391567.1 or WP_068392920.1

29. L-histidine transport via diffusion (extracellular to periplasm) (HIStex)
   L-Histidine [extracellular space] <=> L-Histidine [periplasm]
   Genes: WP_068392370.1

30. Proton transport via diffusion (extracellular to periplasm) (Htex)
   H+ [extracellular space] <=> H+ [periplasm]
   Genes: WP_068391567.1 or WP_068392920.1

31. Hypoxanthine transport via diffusion (extracellular to periplasm) (HYXNtex)
   Hypoxanthine [extracellular space] <=> Hypoxanthine [periplasm]
   Genes: WP_068391567.1 or WP_068392920.1

32. Citrate transport via diffusion extracellular to periplasm (ICITtex)
   Isocitrate [extracellular space] <=> Isocitrate [periplasm]
   Genes: WP_068390063.1

33. L-isoleucine transport via diffusion (extracellular to periplasm) (ILEtex)
   L-Isoleucine [extracellular space] <=> L-Isoleucine [periplasm]
   Genes: WP_068391567.1 or WP_068392920.1

34. Potassium transport via diffusion (extracellular to periplasm) (Ktex)
   Potassium [extracellular space] <=> Potassium [periplasm]
   Genes: WP_068391567.1 or WP_068392920.1

35. L-leucine transport via diffusion (extracellular to periplasm) (LEUtex)
   L-Leucine [extracellular space] <=> L-Leucine [periplasm]
   Genes: WP_068391567.1 or WP_068392920.1

36. L-lysine transport via diffusion (extracellular to periplasm) (LYStex)
   L-Lysine [extracellular space] <=> L-Lysine [periplasm]
   Genes: WP_068388954.1 or WP_068391567.1 or WP_068392920.1

37. Methanol transport via diffusion (extracellular to periplasm) (MEOHtex)
   Methanol [extracellular space] <=> Methanol [periplasm]
   Genes: WP_068391567.1 or WP_068392920.1

38. Magnesium (Mg+2) transport via diffusion (extracellular to periplasm) (MG2tex)
   Magnesium [extracellular space] <=> Magnesium [periplasm]
   Genes: WP_068391567.1 or WP_068392920.1

39. Manganese (Mn+2) transport via diffusion (extracellular to periplasm) (MNtex)
   Mn2+ [extracellular space] <=> Mn2+ [periplasm]
   Genes: WP_068391567.1 or WP_068392920.1

40. Methanesulfonate transport via diffusion (extracellular to periplasm) (MSO3tex)
   Methanesulfonate [extracellular space] <=> Methanesulfonate [periplasm]
   Genes: WP_068391567.1 or WP_068392920.1

41. Sodium transport via diffusion (extracellular to periplasm) (NAtex)
   Sodium [extracellular space] <=> Sodium [periplasm]
   Genes: WP_068391567.1 or WP_068392920.1

42. Ammonia transport via diffusion (extracellular to periplasm) (NH4tex)
   Ammonium [extracellular space] <=> Ammonium [periplasm]
   Genes: WP_068391567.1 or WP_068392920.1 (can also be spontaneous)

43. Nickel transport via diffusion (extracellular to periplasm) (NI2tex)
   Nickel [extracellular space] <=> Nickel [periplasm]
   Genes: WP_068391567.1 or WP_068392920.1

44. Nitrite transport via diffusion (extracellular to periplasm) (NO2tex)
   Nitrite [extracellular space] <=> Nitrite [periplasm]
   Genes: WP_068391567.1 or WP_068392920.1

45. Nitrate transport via diffusion (extracellular to periplasm) (NO3tex)
   Nitrate [extracellular space] <=> Nitrate [periplasm]
   Genes: WP_068391567.1 or WP_068392920.1

46. Octanoate transport via diffusion (extracellular to periplasm) (OCTAtex)
   Octanoate (n-C8:0) [extracellular space] <=> Octanoate (n-C8:0) [periplasm]

47. Phosphate transport via diffusion (extracellular to periplasm) (PItex)
   Phosphate [extracellular space] <=> Phosphate [periplasm]
   Genes: WP_068391567.1 or WP_068392920.1

48. Propionate transport via diffusion (PPAtex)
   Propionate (n-C3:0) [extracellular space] <=> Propionate (n-C3:0) [periplasm]
   Genes: WP_068391567.1 or WP_068392920.1

49. L-Prolinylglycine transport via diffusion (extracellular to periplasm) (PROGLYtex)
   L-Prolinylglycine [extracellular space] <=> L-Prolinylglycine [periplasm]

50. L-proline transport via diffusion (extracellular to periplasm) (PROtex)
   L-Proline [extracellular space] <=> L-Proline [periplasm]
   Genes: WP_068392370.1

51. Putrescine transport via diffusion (extracellular to periplasm) (PTRCtex)
   Putrescine [extracellular space] <=> Putrescine [periplasm]

52. Pyruvate transport via diffusion (extracellular to periplasm) (PYRtex)
   Pyruvate [extracellular space] <=> Pyruvate [periplasm]
   Genes: WP_068391567.1 or WP_068392920.1

53. Ribose transport via diffusion (extracellular to periplasm) (RIBtex)
   D-Ribose [extracellular space] <=> D-Ribose [periplasm]

54. Sulfite transport via diffusion (extracellular to periplasm) (SO3tex)
   Sulfite [extracellular space] <=> Sulfite [periplasm]
   Genes: WP_068391567.1 or WP_068392920.1

55. Sulfate transport via diffusion (extracellular to periplasm) (SO4tex)
   Sulfate [extracellular space] <=> Sulfate [periplasm]
   Genes: WP_068391567.1 or WP_068392920.1

56. Spermidine transport via diffusion (extracellular to periplasm) (SPMDtex)
   Spermidine [extracellular space] <=> Spermidine [periplasm]

57. Taurine transport via diffusion (extracellular to periplasm) (TAURtex)
   Taurine [extracellular space] <=> Taurine [periplasm]
   Genes: WP_068391567.1 or WP_068392920.1

58. Thiosulfate transport via diffusion (extracellular to periplasm) (TSULtex)
   Thiosulfate [extracellular space] <=> Thiosulfate [periplasm]
   Genes: WP_068391567.1 or WP_068392920.1

59. L-tyrosine transport via diffusion (extracellular to periplasm) (TYRtex)
   L-Tyrosine [extracellular space] <=> L-Tyrosine [periplasm]
   Genes: WP_068392370.1

60. L-valine transport via diffusion (extracellular to periplasm) (VALtex)
   L-Valine [extracellular space] <=> L-Valine [periplasm]
   Genes: WP_068391567.1 or WP_068392920.1

61. Zinc (Zn+2) transport via diffusion (extracellular to periplasm) (Zn2tex)
   Zinc [extracellular space] <=> Zinc [periplasm]
   Genes: WP_068391567.1 or WP_068392920.1